Organism: Arabidopsis thaliana
Source: PlantRegMap
Method: promoter scan with the factor's binding motif, no further support

Genes with the motif in their promoter (72):
AAC1, AGP4, APPB1, ASG2, AT1G18830, AT1G21651, AT1G45242, AT1G45545, AT1G50680, AT1G51650, AT1G55070, AT1G55660, AT1G60370, AT1G63110, AT1G73600, AT2G07692, AT2G15327, AT2G16620, AT2G24255, AT2G38710, AT2G48160, AT3G06690, AT3G11160, AT3G16820, AT3G28918,
AT3G29170, AT3G43574, AT3G52330, AT3G55540, AT3G59230, AT4G00130, AT4G00270, AT4G00315, AT4G11310, AT4G19580, AT4G23970, AT4G36680, AT4G38540, AT5G01990, AT5G04730, AT5G05650, AT5G05900, AT5G14150, AT5G15570, AT5G22540, AT5G22545, AT5G22870, AT5G34869, AT5G43720, AT5G43725,
AT5G48610, AT5G51910, AT5G52790, AT5G53070, BIR6, CDKC;1, CNX7, CYCA1;2, CYP81K2, emb2076, HY5, KEA5, LIG1, MAC5A, PCNA1, PDF1.5, PP2-B6, PSBO2, PTAC3, SECA2, sks7, TFIIB

Regulon: TRFL5 targets
Transcription factor gene: AT1G15720
Family: MYB_related
Product: TRF-like 5
